One subsystem of AGORA2 Kluyvera georgiana ATCC 51603, a genome-scale metabolic model of Kluyvera georgiana ATCC 51603, version 2.01: 386 reactions (part 2 of 2).
Reactions are grouped by the subsystem they have in other AGORA2 strains.

reaction | equation | compartment | EC | gene rule | PMID
Glycyl-L-glutamate diffusion extracellular to periplasm | Glycyl-L-glutamate [extracellular] <=> Glycyl-L-glutamate [periplasm] | several | - | - | -
Glycyl-L-glutamate transport via ABC system, periplasmatic | ATP [cytoplasm] + Glycyl-L-glutamate [periplasm] + Water [cytoplasm] => ADP [cytoplasm] + Glycyl-L-glutamate [cytoplasm] + proton [cytoplasm] + hydrogenphosphate [cytoplasm] | several | - | - | -
Glycylleucine diffusion extracellular to periplasm | Glycylleucine [extracellular] <=> Glycylleucine [periplasm] | several | - | - | -
Transport of Glycylleucine by the Apical Pept1 Amino Acid Transporters, periplasmatic | Glycylleucine [periplasm] + proton [periplasm] => Glycylleucine [cytoplasm] + proton [cytoplasm] | several | - | - | -
Glycyl-L-methionine diffusion extracellular to periplasm | Glycyl-L-methionine [extracellular] <=> Glycyl-L-methionine [periplasm] | several | - | - | -
Glycyl-L-methionine transport via ABC system, periplasmatic | ATP [cytoplasm] + Glycyl-L-methionine [periplasm] + Water [cytoplasm] => ADP [cytoplasm] + Glycyl-L-methionine [cytoplasm] + proton [cytoplasm] + hydrogenphosphate [cytoplasm] | several | - | - | -
Glycylphenylalanine diffusion extracellular to periplasm | Glycylphenylalanine [extracellular] <=> Glycylphenylalanine [periplasm] | several | - | - | -
Glycyl-L-phenylalanine transport via ABC system, periplasmatic | ATP [cytoplasm] + Glycylphenylalanine [periplasm] + Water [cytoplasm] => ADP [cytoplasm] + Glycylphenylalanine [cytoplasm] + proton [cytoplasm] + hydrogenphosphate [cytoplasm] | several | - | - | -
Glycylproline diffusion extracellular to periplasm | Glycylproline [extracellular] <=> Glycylproline [periplasm] | several | - | - | -
Glycyl-L-proline transport via ABC system, periplasmatic | ATP [cytoplasm] + Glycylproline [periplasm] + Water [cytoplasm] => ADP [cytoplasm] + Glycylproline [cytoplasm] + proton [cytoplasm] + hydrogenphosphate [cytoplasm] | several | - | - | -
Glycyl-L-tyrosine diffusion extracellular to periplasm | Glycyl-L-tyrosine [extracellular] <=> Glycyl-L-tyrosine [periplasm] | several | - | - | -
Glycyl-L-tyrosine transport via ABC system, periplasmatic | ATP [cytoplasm] + Glycyl-L-tyrosine [periplasm] + Water [cytoplasm] => ADP [cytoplasm] + Glycyl-L-tyrosine [cytoplasm] + proton [cytoplasm] + hydrogenphosphate [cytoplasm] | several | - | - | -
Glycine diffusion extracellular to periplasm | Glycine [extracellular] <=> Glycine [periplasm] | several | - | - | -
Glycine Reversible Transport via Proton Symport, periplasmatic | Glycine [periplasm] + proton [periplasm] <=> Glycine [cytoplasm] + proton [cytoplasm] | several | - | - | -
Guanosine diffusion extracellular to periplasm | Guanosine [extracellular] <=> Guanosine [periplasm] | several | - | - | -
Guanosine Transport in via Proton Symport Reversible, periplasmatic | Guanosine [periplasm] + proton [periplasm] <=> Guanosine [cytoplasm] + proton [cytoplasm] | several | - | - | -
Water diffusion extracellular to periplasm | Water [extracellular] <=> Water [periplasm] | several | - | - | -
H2O Transport via Diffusion, periplasmatic | Water [periplasm] <=> Water [cytoplasm] | several | - | - | -
Hexadecanoate (n-C16:0) diffusion extracellular to periplasm | Hexadecanoate (n-C16:0) [extracellular] <=> Hexadecanoate (n-C16:0) [periplasm] | several | - | - | -
Hexadecanoate transport via proton symport, periplasmatic | proton [periplasm] + Hexadecanoate (n-C16:0) [periplasm] => proton [cytoplasm] + Hexadecanoate (n-C16:0) [cytoplasm] | several | - | - | -
hexanesulfonate diffusion extracellular to periplasm | hexanesulfonate [extracellular] <=> hexanesulfonate [periplasm] | several | - | - | -
hexanesulfonate transport via ABC system, periplasmatic | ATP [cytoplasm] + Water [cytoplasm] + hexanesulfonate [periplasm] => ADP [cytoplasm] + proton [cytoplasm] + hexanesulfonate [cytoplasm] + hydrogenphosphate [cytoplasm] | several | - | - | -
Mercury (Hg+2) ABC transporter, periplasmatic | ATP [cytoplasm] + Water [cytoplasm] + Hg2+ [cytoplasm] => ADP [cytoplasm] + proton [cytoplasm] + Hg2+ [periplasm] + hydrogenphosphate [cytoplasm] | several | - | - | -
Hg2+ diffusion extracellular to periplasm | Hg2+ [extracellular] <=> Hg2+ [periplasm] | several | - | - | -
L-histidine diffusion extracellular to periplasm | L-histidine [extracellular] <=> L-histidine [periplasm] | several | - | - | -
L-histidine transport via ABC system, periplasmatic | ATP [cytoplasm] + Water [cytoplasm] + L-histidine [periplasm] => ADP [cytoplasm] + proton [cytoplasm] + L-histidine [cytoplasm] + hydrogenphosphate [cytoplasm] | several | 3.6.3.21 | - | -
Hypoxanthine diffusion extracellular to periplasm | Hypoxanthine [extracellular] <=> Hypoxanthine [periplasm] | several | - | - | -
Hypoxanthine transport irreversible, periplasmatic | Hypoxanthine [periplasm] => Hypoxanthine [cytoplasm] | several | - | - | -
proton diffusion extracellular to periplasm | proton [extracellular] <=> proton [periplasm] | several | - | - | -
L-isoleucine diffusion extracellular to periplasm | L-isoleucine [extracellular] <=> L-isoleucine [periplasm] | several | - | - | -
L-isoleucine transport via ABC system, periplasmatic | ATP [cytoplasm] + Water [cytoplasm] + L-isoleucine [periplasm] => ADP [cytoplasm] + proton [cytoplasm] + L-isoleucine [cytoplasm] + hydrogenphosphate [cytoplasm] | several | - | - | -
L-isoleucine reversible transport via proton symport, periplasmatic | proton [periplasm] + L-isoleucine [periplasm] <=> proton [cytoplasm] + L-isoleucine [cytoplasm] | several | - | - | -
Indole diffusion extracellular to periplasm | Indole [extracellular] <=> Indole [periplasm] | several | - | - | -
Indole transport via proton symport, reversible, periplasmatic | proton [periplasm] + Indole [periplasm] <=> proton [cytoplasm] + Indole [cytoplasm] | several | - | - | -
Inosine diffusion extracellular to periplasm | Inosine [extracellular] <=> Inosine [periplasm] | several | - | - | -
Inosine Transport in via Proton Symport, Reversible, periplasmatic | proton [periplasm] + Inosine [periplasm] <=> proton [cytoplasm] + Inosine [cytoplasm] | several | - | - | -
Isethionic acid diffusion extracellular to periplasm | Isethionic acid [extracellular] <=> Isethionic acid [periplasm] | several | - | - | -
isethionate transport via ABC system, periplasmatic | ATP [cytoplasm] + Water [cytoplasm] + Isethionic acid [periplasm] => ADP [cytoplasm] + proton [cytoplasm] + Isethionic acid [cytoplasm] + hydrogenphosphate [cytoplasm] | several | - | - | -
potassium diffusion extracellular to periplasm | potassium [extracellular] <=> potassium [periplasm] | several | - | - | -
potassium transport via uniport reversible (facilitated diffusion), periplasmatic | potassium [periplasm] <=> potassium [cytoplasm] | several | - | - | -
potassium proton antiporter irreversible, periplasmatic | proton [periplasm] + potassium [cytoplasm] => proton [cytoplasm] + potassium [periplasm] | several | - | - | -
D-lactate diffusion extracellular to periplasm | D-lactate [extracellular] <=> D-lactate [periplasm] | several | - | - | -
D-Lactate Transport via Proton Symport, periplasmatic | proton [periplasm] + D-lactate [periplasm] <=> proton [cytoplasm] + D-lactate [cytoplasm] | several | - | - | -
L-lactate diffusion extracellular to periplasm | L-lactate [extracellular] <=> L-lactate [periplasm] | several | - | - | -
L-Lactate Reversible Transport via Proton Symport, periplasmatic | proton [periplasm] + L-lactate [periplasm] <=> proton [cytoplasm] + L-lactate [cytoplasm] | several | - | - | -
Lactose diffusion extracellular to periplasm | Lactose [extracellular] <=> Lactose [periplasm] | several | - | - | -
lactose transport via ABC system (import), periplasmatic | ATP [cytoplasm] + Water [cytoplasm] + Lactose [periplasm] => ADP [cytoplasm] + proton [cytoplasm] + Lactose [cytoplasm] + hydrogenphosphate [cytoplasm] | several | - | - | -
Lactose transport via proton symport, periplasmatic | proton [periplasm] + Lactose [periplasm] <=> proton [cytoplasm] + Lactose [cytoplasm] | several | - | - | -
L-cysteate(1-) diffusion extracellular to periplasm | L-cysteate(1-) [extracellular] <=> L-cysteate(1-) [periplasm] | several | - | - | -
L-cysteate transport via ABC system, periplasmatic | L-cysteate(1-) [periplasm] + ATP [cytoplasm] + Water [cytoplasm] => L-cysteate(1-) [cytoplasm] + ADP [cytoplasm] + proton [cytoplasm] + hydrogenphosphate [cytoplasm] | several | - | - | -
L-leucine diffusion extracellular to periplasm | L-leucine [extracellular] <=> L-leucine [periplasm] | several | - | - | -
L-leucine transport via ABC system, periplasmatic | ATP [cytoplasm] + Water [cytoplasm] + L-leucine [periplasm] => ADP [cytoplasm] + proton [cytoplasm] + L-leucine [cytoplasm] + hydrogenphosphate [cytoplasm] | several | - | - | -
L-leucine reversible transport via proton symport, periplasmatic | proton [periplasm] + L-leucine [periplasm] <=> proton [cytoplasm] + L-leucine [cytoplasm] | several | - | - | -
Maltohexaose diffusion extracellular to periplasm | Maltohexaose [extracellular] <=> Maltohexaose [periplasm] | several | - | - | -
maltohexaose transport via ABC system, periplasmatic | ATP [cytoplasm] + Water [cytoplasm] + Maltohexaose [periplasm] => ADP [cytoplasm] + proton [cytoplasm] + Maltohexaose [cytoplasm] + hydrogenphosphate [cytoplasm] | several | - | - | -
maltotriose diffusion extracellular to periplasm | maltotriose [extracellular] <=> maltotriose [periplasm] | several | - | - | -
Maltotriose transport via ABC system, periplasmatic | ATP [cytoplasm] + Water [cytoplasm] + maltotriose [periplasm] => ADP [cytoplasm] + proton [cytoplasm] + maltotriose [cytoplasm] + hydrogenphosphate [cytoplasm] | several | 3.6.3 | - | -
Maltose diffusion extracellular to periplasm | Maltose [extracellular] <=> Maltose [periplasm] | several | - | - | -
maltose transport via ABC system, periplasmatic | ATP [cytoplasm] + Water [cytoplasm] + Maltose [periplasm] => ADP [cytoplasm] + proton [cytoplasm] + Maltose [cytoplasm] + hydrogenphosphate [cytoplasm] | several | 3.6.3.19 | - | -
maltose transport via PEP:Pyr PTS, periplasmatic | Maltose [periplasm] + Phosphoenolpyruvate [cytoplasm] => Maltose 6-phosphate [cytoplasm] + Pyruvate [cytoplasm] | several | - | - | -
(S)-malate(2-) diffusion extracellular to periplasm | L-malate [extracellular] <=> L-malate [periplasm] | several | - | - | -
Malate transport via proton symport (2 H), periplasmatic | 2 proton [periplasm] + L-malate [periplasm] => 2 proton [cytoplasm] + L-malate [cytoplasm] | several | - | - | -
D-Mannose 6-phosphate diffusion extracellular to periplasm | D-Mannose 6-phosphate [extracellular] <=> D-Mannose 6-phosphate [periplasm] | several | - | - | -
Mannose-6-phosphate transport via phosphate antiport, periplasmatic | D-Mannose 6-phosphate [periplasm] + 2 hydrogenphosphate [cytoplasm] => D-Mannose 6-phosphate [cytoplasm] + 2 hydrogenphosphate [periplasm] | several | - | - | -
mannotriose (beta-1,4) diffusion extracellular to periplasm | mannotriose (beta-1,4) [extracellular] <=> mannotriose (beta-1,4) [periplasm] | several | - | - | -
mannotriose transport via ABC transporter, periplasmatic | ATP [cytoplasm] + Water [cytoplasm] + mannotriose (beta-1,4) [periplasm] => ADP [cytoplasm] + proton [cytoplasm] + mannotriose (beta-1,4) [cytoplasm] + hydrogenphosphate [cytoplasm] | several | - | - | -
D-Mannose diffusion extracellular to periplasm | D-Mannose [extracellular] <=> D-Mannose [periplasm] | several | - | - | -
mannose transport via ABC transporter, periplasmatic | ATP [cytoplasm] + Water [cytoplasm] + D-Mannose [periplasm] => ADP [cytoplasm] + proton [cytoplasm] + D-Mannose [cytoplasm] + hydrogenphosphate [cytoplasm] | several | - | - | -
D-mannose transport via PEP:Pyr PTS, periplasmatic | D-Mannose [periplasm] + Phosphoenolpyruvate [cytoplasm] => D-Mannose 6-phosphate [cytoplasm] + Pyruvate [cytoplasm] | several | - | - | -
Melibiose diffusion extracellular to periplasm | Melibiose [extracellular] <=> Melibiose [periplasm] | several | - | - | -
melibiose transport via ABC system (import), periplasmatic | ATP [cytoplasm] + Water [cytoplasm] + Melibiose [periplasm] => ADP [cytoplasm] + proton [cytoplasm] + Melibiose [cytoplasm] + hydrogenphosphate [cytoplasm] | several | - | - | -
Melibiose transport in via symport, reversible, periplasmatic | proton [periplasm] + Melibiose [periplasm] <=> proton [cytoplasm] + Melibiose [cytoplasm] | several | - | - | -
L-methionyl-L-alanine diffusion extracellular to periplasm | L-methionyl-L-alanine [extracellular] <=> L-methionyl-L-alanine [periplasm] | several | - | - | -
L-methionyl-L-alanine transport via ABC system, periplasmatic | ATP [cytoplasm] + Water [cytoplasm] + L-methionyl-L-alanine [periplasm] => ADP [cytoplasm] + proton [cytoplasm] + L-methionyl-L-alanine [cytoplasm] + hydrogenphosphate [cytoplasm] | several | - | - | -
L-methionine-R-sulfoxide diffusion extracellular to periplasm | L-methionine-R-sulfoxide [extracellular] <=> L-methionine-R-sulfoxide [periplasm] | several | - | - | -
L-methionine R-oxide transport via ABC system, periplasmatic | ATP [cytoplasm] + Water [cytoplasm] + L-methionine-R-sulfoxide [periplasm] => ADP [cytoplasm] + proton [cytoplasm] + L-methionine-R-sulfoxide [cytoplasm] + hydrogenphosphate [cytoplasm] | several | - | - | -
L-Methionine Sulfoxide diffusion extracellular to periplasm | L-Methionine Sulfoxide [extracellular] <=> L-Methionine Sulfoxide [periplasm] | several | - | - | -
L-methionine S-oxide transport via ABC system, periplasmatic | ATP [cytoplasm] + Water [cytoplasm] + L-Methionine Sulfoxide [periplasm] => ADP [cytoplasm] + proton [cytoplasm] + L-Methionine Sulfoxide [cytoplasm] + hydrogenphosphate [cytoplasm] | several | - | - | -
D-Methionine diffusion extracellular to periplasm | D-Methionine [extracellular] <=> D-Methionine [periplasm] | several | - | - | -
D-methionine transport via ABC system, periplasmatic | ATP [cytoplasm] + Water [cytoplasm] + D-Methionine [periplasm] => ADP [cytoplasm] + proton [cytoplasm] + D-Methionine [cytoplasm] + hydrogenphosphate [cytoplasm] | several | - | - | -
L-methionine diffusion extracellular to periplasm | L-methionine [extracellular] <=> L-methionine [periplasm] | several | - | - | -
L-methionine transport via ABC system, periplasmatic | ATP [cytoplasm] + Water [cytoplasm] + L-methionine [periplasm] => ADP [cytoplasm] + proton [cytoplasm] + L-methionine [cytoplasm] + hydrogenphosphate [cytoplasm] | several | - | - | -
magnesium diffusion extracellular to periplasm | magnesium [extracellular] <=> magnesium [periplasm] | several | - | - | -
magnesium transport via ABC system, periplasmatic | ATP [cytoplasm] + Water [cytoplasm] + magnesium [periplasm] => ADP [cytoplasm] + proton [cytoplasm] + magnesium [cytoplasm] + hydrogenphosphate [cytoplasm] | several | - | - | -
magnesium transport in/out via permease (no H+), periplasmatic | magnesium [cytoplasm] <=> magnesium [periplasm] | several | - | - | -
Mn2+ diffusion extracellular to periplasm | Mn2+ [extracellular] <=> Mn2+ [periplasm] | several | - | - | -
manganese transport in via proton symport, periplasmatic | proton [periplasm] + Mn2+ [periplasm] => proton [cytoplasm] + Mn2+ [cytoplasm] | several | - | - | -
D-Mannitol diffusion extracellular to periplasm | D-Mannitol [extracellular] <=> D-Mannitol [periplasm] | several | - | - | -
mannitol transport via PEP:Pyr PTS, periplasmatic | D-Mannitol [periplasm] + Phosphoenolpyruvate [cytoplasm] => D-Mannitol 1-phosphate [cytoplasm] + Pyruvate [cytoplasm] | several | - | - | -
3-(n-Morpholino)Propanesulfonic Acid diffusion extracellular to periplasm | 3-(n-Morpholino)Propanesulfonic Acid [extracellular] <=> 3-(n-Morpholino)Propanesulfonic Acid [periplasm] | several | - | - | -
MOPS transport via ABC system, periplasmatic | ATP [cytoplasm] + Water [cytoplasm] + 3-(n-Morpholino)Propanesulfonic Acid [periplasm] => ADP [cytoplasm] + proton [cytoplasm] + 3-(n-Morpholino)Propanesulfonic Acid [cytoplasm] + hydrogenphosphate [cytoplasm] | several | - | - | -
methanesulfonate diffusion extracellular to periplasm | methanesulfonate [extracellular] <=> methanesulfonate [periplasm] | several | - | - | -
methanesulfonate transport via ABC system (periplasm), periplasmatic | ATP [cytoplasm] + Water [cytoplasm] + methanesulfonate [periplasm] => ADP [cytoplasm] + proton [cytoplasm] + methanesulfonate [cytoplasm] + hydrogenphosphate [cytoplasm] | several | - | - | -
Sodium diffusion extracellular to periplasm | Sodium [extracellular] <=> Sodium [periplasm] | several | - | - | -
Sodium Proton Antiporter (H:Na Is 1:1), periplasmatic | proton [periplasm] + Sodium [cytoplasm] <=> proton [cytoplasm] + Sodium [periplasm] | several | - | - | -
Transport of Ammonium ion, periplasmatic | Ammonium [periplasm] <=> Ammonium [cytoplasm] | several | - | - | -
Ammonium diffusion extracellular to periplasm | Ammonium [extracellular] <=> Ammonium [periplasm] | several | - | - | -
nickel diffusion extracellular to periplasm | nickel [extracellular] <=> nickel [periplasm] | several | - | - | -
nickel transport via ABC system, periplasmatic | ATP [cytoplasm] + Water [cytoplasm] + nickel [periplasm] => ADP [cytoplasm] + proton [cytoplasm] + nickel [cytoplasm] + hydrogenphosphate [cytoplasm] | several | - | - | -
NMN diffusion extracellular to periplasm | NMN [extracellular] <=> NMN [periplasm] | several | - | - | -
NMN permease, periplasmatic | NMN [periplasm] => NMN [cytoplasm] | several | - | - | -
Nitrite diffusion extracellular to periplasm | Nitrite [extracellular] <=> Nitrite [periplasm] | several | - | - | -
nitrite transport in via proton symport, reversible, periplasmatic | proton [periplasm] + Nitrite [periplasm] <=> proton [cytoplasm] + Nitrite [cytoplasm] | several | - | - | -
Nitrate diffusion extracellular to periplasm | Nitrate [extracellular] <=> Nitrate [periplasm] | several | - | - | -
nitrate transport in via proton symport, periplasmatic | proton [periplasm] + Nitrate [periplasm] => proton [cytoplasm] + Nitrate [cytoplasm] | several | - | - | -
O2 transport in via diffusion, periplasmatic | O2 [periplasm] => O2 [cytoplasm] | several | - | - | -
O2 diffusion extracellular to periplasm | O2 [extracellular] <=> O2 [periplasm] | several | - | - | -
octadecanoate (n-C18:0) diffusion extracellular to periplasm | octadecanoate (n-C18:0) [extracellular] <=> octadecanoate (n-C18:0) [periplasm] | several | - | - | -
Octadecanoate transport via proton symport, periplasmatic | proton [periplasm] + octadecanoate (n-C18:0) [periplasm] => proton [cytoplasm] + octadecanoate (n-C18:0) [cytoplasm] | several | - | - | -
Lead diffusion extracellular to periplasm | Lead [extracellular] <=> Lead [periplasm] | several | - | - | -
Lead (Pb+2) ABC transporter, periplasmatic | ATP [cytoplasm] + Water [cytoplasm] + Lead [cytoplasm] => ADP [cytoplasm] + proton [cytoplasm] + Lead [periplasm] + hydrogenphosphate [cytoplasm] | several | - | - | -
Protoheme diffusion extracellular to periplasm | Protoheme [extracellular] <=> Protoheme [periplasm] | several | - | - | -
Heme transport via ABC system, periplasmatic | ATP [cytoplasm] + Water [cytoplasm] + Protoheme [periplasm] => ADP [cytoplasm] + proton [cytoplasm] + Protoheme [cytoplasm] + hydrogenphosphate [cytoplasm] | several | - | - | -
L-phenylalanine diffusion extracellular to periplasm | L-phenylalanine [extracellular] <=> L-phenylalanine [periplasm] | several | - | - | -
L-phenylalanine reversible transport via proton symport, periplasmatic | proton [periplasm] + L-phenylalanine [periplasm] <=> proton [cytoplasm] + L-phenylalanine [cytoplasm] | several | - | - | -
phosphate transport via ABC system, periplasmatic | ATP [cytoplasm] + Water [cytoplasm] + hydrogenphosphate [periplasm] => ADP [cytoplasm] + proton [cytoplasm] + 2 hydrogenphosphate [cytoplasm] | several | - | - | -
PIt6b irreversible, periplasmatic | proton [periplasm] + hydrogenphosphate [periplasm] => proton [cytoplasm] + hydrogenphosphate [cytoplasm] | several | - | - | -
PIt7ir, periplasmatic | 3 Sodium [periplasm] + hydrogenphosphate [periplasm] => 3 Sodium [cytoplasm] + hydrogenphosphate [cytoplasm] | several | - | - | -
hydrogenphosphate diffusion extracellular to periplasm | hydrogenphosphate [extracellular] <=> hydrogenphosphate [periplasm] | several | - | - | -
(R)-Pantothenate diffusion extracellular to periplasm | (R)-Pantothenate [extracellular] <=> (R)-Pantothenate [periplasm] | several | - | - | -
Pantothenate sodium symporter, periplasmatic | Sodium [periplasm] + (R)-Pantothenate [periplasm] => Sodium [cytoplasm] + (R)-Pantothenate [cytoplasm] | several | - | - | -
Diphosphate export via proton symport, periplasmatic | proton [cytoplasm] + Diphosphate [cytoplasm] => proton [periplasm] + Diphosphate [periplasm] | several | - | - | -
Diphosphate diffusion extracellular to periplasm | Diphosphate [extracellular] <=> Diphosphate [periplasm] | several | - | - | -
Phenylpropanoate diffusion extracellular to periplasm | Phenylpropanoate [extracellular] <=> Phenylpropanoate [periplasm] | several | - | - | -
3-phenylpropionate transport via proton symport, reversible, periplasmatic | proton [periplasm] + Phenylpropanoate [periplasm] <=> proton [cytoplasm] + Phenylpropanoate [cytoplasm] | several | - | - | -
L-proline diffusion extracellular to periplasm | L-proline [extracellular] <=> L-proline [periplasm] | several | - | - | -
Transport of Proline via Pat4, periplasmatic | L-proline [periplasm] <=> L-proline [cytoplasm] | several | - | - | -
L-proline transport via ABC system, periplasmatic | ATP [cytoplasm] + Water [cytoplasm] + L-proline [periplasm] => ADP [cytoplasm] + proton [cytoplasm] + hydrogenphosphate [cytoplasm] + L-proline [cytoplasm] | several | - | - | -
L proline transport in via proton symport, periplasmatic | proton [periplasm] + L-proline [periplasm] => proton [cytoplasm] + L-proline [cytoplasm] | several | - | - | -
Na+/Proline-L Symporter, periplasmatic | Sodium [periplasm] + L-proline [periplasm] => Sodium [cytoplasm] + L-proline [cytoplasm] | several | - | - | -
Putrescine diffusion extracellular to periplasm | Putrescine [extracellular] <=> Putrescine [periplasm] | several | - | - | -
Putrescine-ABC transport, periplasmatic | ATP [cytoplasm] + Water [cytoplasm] + Putrescine [periplasm] => ADP [cytoplasm] + proton [cytoplasm] + hydrogenphosphate [cytoplasm] + Putrescine [cytoplasm] | several | 3.6.3.31 | - | -
putrescine transport in via proton symport, periplasmatic | proton [periplasm] + Putrescine [periplasm] => proton [cytoplasm] + Putrescine [cytoplasm] | several | - | - | -
Raffinose diffusion extracellular to periplasm | Raffinose [extracellular] <=> Raffinose [periplasm] | several | - | - | -
raffinose transport via ABC system (import), periplasmatic | ATP [cytoplasm] + Water [cytoplasm] + Raffinose [periplasm] => ADP [cytoplasm] + proton [cytoplasm] + hydrogenphosphate [cytoplasm] + Raffinose [cytoplasm] | several | - | - | -
D-ribose diffusion extracellular to periplasm | D-ribose [extracellular] <=> D-ribose [periplasm] | several | - | - | -
D-ribose transport via ABC system, periplasmatic | ATP [cytoplasm] + Water [cytoplasm] + D-ribose [periplasm] => ADP [cytoplasm] + proton [cytoplasm] + hydrogenphosphate [cytoplasm] + D-ribose [cytoplasm] | several | 3.6.3.17 | - | -
D-ribose transport out via ABC system, periplasmatic | ATP [cytoplasm] + Water [cytoplasm] + D-ribose [cytoplasm] => ADP [cytoplasm] + proton [cytoplasm] + hydrogenphosphate [cytoplasm] + D-ribose [periplasm] | several | - | - | -
L-Rhamnose diffusion extracellular to periplasm | L-Rhamnose [extracellular] <=> L-Rhamnose [periplasm] | several | - | - | -
L-rhamnose transport via proton symport, periplasmatic | proton [periplasm] + L-Rhamnose [periplasm] <=> proton [cytoplasm] + L-Rhamnose [cytoplasm] | several | - | - | -
Salicin diffusion extracellular to periplasm | Salicin [extracellular] <=> Salicin [periplasm] | several | - | - | -
salicin transport via PEP:Pyr PTS, periplasmatic | Phosphoenolpyruvate [cytoplasm] + Salicin [periplasm] => Pyruvate [cytoplasm] + Salicin 6-phosphate [cytoplasm] | several | - | - | -
D-glucitol diffusion extracellular to periplasm | D-glucitol [extracellular] <=> D-glucitol [periplasm] | several | - | - | -
D sorbitol transport via PEPPyr PTS, periplasmatic | Phosphoenolpyruvate [cytoplasm] + D-glucitol [periplasm] => Pyruvate [cytoplasm] + D-Sorbitol 6-phosphate [cytoplasm] | several | - | - | -
D-serine diffusion extracellular to periplasm | D-serine [extracellular] <=> D-serine [periplasm] | several | - | - | -
d_Serine transport via proton symport, periplasmatic | proton [periplasm] + D-serine [periplasm] <=> proton [cytoplasm] + D-serine [cytoplasm] | several | - | - | -
L-serine diffusion extracellular to periplasm | L-serine [extracellular] <=> L-serine [periplasm] | several | - | - | -
L-serine reversible transport via proton symport, periplasmatic | proton [periplasm] + L-serine [periplasm] <=> proton [cytoplasm] + L-serine [cytoplasm] | several | - | - | -
Siroheme diffusion extracellular to periplasm | Siroheme [extracellular] <=> Siroheme [periplasm] | several | - | - | -
Siroheme transport via ABC system, periplasmatic | ATP [cytoplasm] + Water [cytoplasm] + Siroheme [periplasm] => ADP [cytoplasm] + proton [cytoplasm] + hydrogenphosphate [cytoplasm] + Siroheme [cytoplasm] | several | - | - | -
sulfate diffusion extracellular to periplasm | sulfate [extracellular] <=> sulfate [periplasm] | several | - | - | -
sulfate transport in via proton symport, periplasmatic | proton [periplasm] + sulfate [periplasm] <=> proton [cytoplasm] + sulfate [cytoplasm] | several | - | - | -
sulfate transport via ABC system, periplasmatic | ATP [cytoplasm] + Water [cytoplasm] + sulfate [periplasm] => ADP [cytoplasm] + proton [cytoplasm] + hydrogenphosphate [cytoplasm] + sulfate [cytoplasm] | several | 3.6.3.25 | - | -
Spermidine diffusion extracellular to periplasm | Spermidine [extracellular] <=> Spermidine [periplasm] | several | - | - | -
spermidine transport via ABC system, periplasmatic | ATP [cytoplasm] + Water [cytoplasm] + Spermidine [periplasm] => ADP [cytoplasm] + proton [cytoplasm] + hydrogenphosphate [cytoplasm] + Spermidine [cytoplasm] | several | 3.6.3.31 | - | -
Stachyose diffusion extracellular to periplasm | Stachyose [extracellular] <=> Stachyose [periplasm] | several | - | - | -
stachyose transport via ABC system (import), periplasmatic | ATP [cytoplasm] + Water [cytoplasm] + Stachyose [periplasm] => ADP [cytoplasm] + proton [cytoplasm] + hydrogenphosphate [cytoplasm] + Stachyose [cytoplasm] | several | - | - | -
Sucrose diffusion extracellular to periplasm | Sucrose [extracellular] <=> Sucrose [periplasm] | several | - | - | -
sucrose transport via PEP:Pyr PTS, periplasmatic | Phosphoenolpyruvate [cytoplasm] + Sucrose [periplasm] => Pyruvate [cytoplasm] + Sucrose 6-phosphate [cytoplasm] | several | - | - | -
sulfoacetate diffusion extracellular to periplasm | sulfoacetate [extracellular] <=> sulfoacetate [periplasm] | several | - | - | -
sulfoacetate transport via ABC system, periplasmatic | ATP [cytoplasm] + Water [cytoplasm] + sulfoacetate [periplasm] => ADP [cytoplasm] + proton [cytoplasm] + hydrogenphosphate [cytoplasm] + sulfoacetate [cytoplasm] | several | - | - | -
Taurine diffusion extracellular to periplasm | Taurine [extracellular] <=> Taurine [periplasm] | several | - | - | -
taurine transport via ABC system, periplasmatic | ATP [cytoplasm] + Water [cytoplasm] + Taurine [periplasm] => ADP [cytoplasm] + proton [cytoplasm] + hydrogenphosphate [cytoplasm] + Taurine [cytoplasm] | several | 3.6.3.36 | - | -
Thiamin diffusion extracellular to periplasm | Thiamin [extracellular] <=> Thiamin [periplasm] | several | - | - | -
thiamine transport via ABC system, periplasmatic | ATP [cytoplasm] + Water [cytoplasm] + Thiamin [periplasm] => ADP [cytoplasm] + proton [cytoplasm] + hydrogenphosphate [cytoplasm] + Thiamin [cytoplasm] | several | - | - | -
Thymidine diffusion extracellular to periplasm | Thymidine [extracellular] <=> Thymidine [periplasm] | several | - | - | -
Thymidine Transport in via Proton Symport Reversible, periplasmatic | proton [periplasm] + Thymidine [periplasm] <=> proton [cytoplasm] + Thymidine [cytoplasm] | several | - | - | -
trimethylamine diffusion extracellular to periplasm | trimethylamine [extracellular] <=> trimethylamine [periplasm] | several | - | - | -
Trimethylamine transport via proton symport, reversible, periplasmatic | proton [periplasm] + trimethylamine [periplasm] <=> proton [cytoplasm] + trimethylamine [cytoplasm] | several | - | - | -
Trehalose diffusion extracellular to periplasm | Trehalose [extracellular] <=> Trehalose [periplasm] | several | - | - | -
trehalose transport via PEP:Pyr PTS, periplasmatic | Phosphoenolpyruvate [cytoplasm] + Trehalose [periplasm] => Pyruvate [cytoplasm] + alpha,alpha-Trehalose 6-phosphate [cytoplasm] | several | 2.7.1.69 | - | -
L-tryptophan diffusion extracellular to periplasm | L-tryptophan [extracellular] <=> L-tryptophan [periplasm] | several | - | - | -
L-tryptophan reversible transport via proton symport, periplasmatic | proton [periplasm] + L-tryptophan [periplasm] <=> proton [cytoplasm] + L-tryptophan [cytoplasm] | several | - | - | -
thiosulfate(2-) diffusion extracellular to periplasm | thiosulfate(2-) [extracellular] <=> thiosulfate(2-) [periplasm] | several | - | - | -
thiosulfate transport via ABC system, periplasmatic | ATP [cytoplasm] + Water [cytoplasm] + thiosulfate(2-) [periplasm] => ADP [cytoplasm] + proton [cytoplasm] + hydrogenphosphate [cytoplasm] + thiosulfate(2-) [cytoplasm] | several | 3.6.3.25 | - | -
tetradecanoate (n-C14:0) diffusion extracellular to periplasm | tetradecanoate (n-C14:0) [extracellular] <=> tetradecanoate (n-C14:0) [periplasm] | several | - | - | -
Tetradecanoate transport via proton symport, periplasmatic | proton [periplasm] + tetradecanoate (n-C14:0) [periplasm] => proton [cytoplasm] + tetradecanoate (n-C14:0) [cytoplasm] | several | - | - | -
L-tyrosine diffusion extracellular to periplasm | L-tyrosine [extracellular] <=> L-tyrosine [periplasm] | several | - | - | -
L-tyrosine reversible transport via proton symport, periplasmatic | proton [periplasm] + L-tyrosine [periplasm] <=> proton [cytoplasm] + L-tyrosine [cytoplasm] | several | - | - | -
uracil diffusion extracellular to periplasm | uracil [extracellular] <=> uracil [periplasm] | several | - | - | -
uracil transport in via proton symport, periplasmatic | proton [periplasm] + uracil [periplasm] => proton [cytoplasm] + uracil [cytoplasm] | several | - | - | -
Uridine diffusion extracellular to periplasm | Uridine [extracellular] <=> Uridine [periplasm] | several | - | - | -
Uridine Transport in via Proton Symport Reversible, periplasmatic | proton [periplasm] + Uridine [periplasm] <=> proton [cytoplasm] + Uridine [cytoplasm] | several | - | - | -
L-valine diffusion extracellular to periplasm | L-valine [extracellular] <=> L-valine [periplasm] | several | - | - | -
L-valine transport via ABC system, periplasmatic | ATP [cytoplasm] + Water [cytoplasm] + L-valine [periplasm] => ADP [cytoplasm] + proton [cytoplasm] + hydrogenphosphate [cytoplasm] + L-valine [cytoplasm] | several | - | - | -
L-valine reversible transport via proton symport, periplasmatic | proton [periplasm] + L-valine [periplasm] <=> proton [cytoplasm] + L-valine [cytoplasm] | several | - | - | -
Xanthine diffusion extracellular to periplasm | Xanthine [extracellular] <=> Xanthine [periplasm] | several | - | - | -
xanthine transport in via proton symport, periplasmatic | proton [periplasm] + Xanthine [periplasm] => proton [cytoplasm] + Xanthine [cytoplasm] | several | - | - | -
aldehydo-D-xylose diffusion extracellular to periplasm | aldehydo-D-xylose [extracellular] <=> aldehydo-D-xylose [periplasm] | several | - | - | -
D-xylose transport via ABC system, periplasmatic | ATP [cytoplasm] + Water [cytoplasm] + aldehydo-D-xylose [periplasm] => ADP [cytoplasm] + proton [cytoplasm] + hydrogenphosphate [cytoplasm] + aldehydo-D-xylose [cytoplasm] | several | - | - | -
D-Xylose Reversible Transport, periplasmatic | aldehydo-D-xylose [periplasm] <=> aldehydo-D-xylose [cytoplasm] | several | - | - | -
Zinc diffusion extracellular to periplasm | Zinc [extracellular] <=> Zinc [periplasm] | several | - | - | -
zinc transport via ABC system, periplasmatic | ATP [cytoplasm] + Water [cytoplasm] + Zinc [periplasm] => ADP [cytoplasm] + proton [cytoplasm] + hydrogenphosphate [cytoplasm] + Zinc [cytoplasm] | several | 3.6.3.5 | - | -

Subsystem: Transport, periplasmatic